Arginine degradation

Organism: Setaria italica
Source: Plant Reactome R-SIT-1119289; GO: obsolete L-arginine catabolic process to proline via ornithine (GO:0010121)

Inferred computationally, by protein orthology, from the curated rice pathway; names of forms and residue numbers follow that pathway's proteins.

Parent pathway: Amino acid biosynthesis

Steps, following the curated links (steps without a link are placed after those that make their inputs):

Step 1: Conversion of arginine to ornithine
Inputs: H2O + L-Arg
Outputs: Urea + L-Orn
Location: mitochondrial matrix
Catalysed by: LOC101778588, arginase activity (EC 3.5.3.1)
Where:
  L-Arg = L-argininium(1+)
  L-Orn = L-ornithinium(1+)
Next: step 2

Step 2: Conversion of ornithine to glutamate g-semialdehyde
Inputs: L-Orn + 2OG
Outputs: L-Glu5S + L-Glu
Location: mitochondrial matrix
Catalysed by: LOC101786037, L-ornithine transaminase activity (EC 2.6.1.13)
Where:
  2OG = 2-oxoglutarate(2-)
  L-Glu5S = L-glutamic 5-semialdehyde zwitterion
  L-Glu = L-glutamate(1-)

Step 3: Conversion of P5C to L-Pro
Inputs: 1PYR-5COOH + NAD(P)H + H+
Outputs: L-Pro + NAD(P)+
Location: cytosol
Catalysed by: LOC101764215, pyrroline-5-carboxylate reductase activity (EC 1.5.1.2)
Where:
  1PYR-5COOH = (S)-1-pyrroline-5-carboxylate
  L-Pro = L-proline zwitterion

Step 4: Conversion of P5C to glutamate
Inputs: 1PYR-5COOH + NAD+
Outputs: NADH + H+ + L-Glu
Location: mitochondrial matrix
Catalysed by: LOC101770922, L-glutamate gamma-semialdehyde dehydrogenase (NAD+) activity (EC 1.2.1.88)

Members (4): LOC101764215, LOC101770922, LOC101778588, LOC101786037